COL9A3
Organism: Homo sapiens
Evidence: text mining, prediction, high-throughput screens or automatic expansion of pathway diagrams; not curated as such by hand
Identifier: Q14050
Protein name: Collagen alpha-3(IX) chain

Text-mined or predicted regulation:
Transcription factors without a cited paper, each regulates transcription of COL9A3: CCNT2, E2F6, EP300, GATA1, GATA2, HDAC2, MAX, MYC, SRF, TAL1, USF1 [ENCODE-distal]; CEBPA, CTCF, FOXA1, GATA3, HNF4A, MITF, STAT1, TFAP2C, TP53, VDR [PAZAR, DoRothEA confidence D]; CTCFL, CUX1, KDM5B, KLF5, MAZ, MBD2, MBD3, MNT, NR2F1, PRDM14, SREBF2, ZHX1 [ReMap, DoRothEA confidence D]; EGR1 [ENCODE-distal, PAZAR, DoRothEA confidence D]; ESR1 [ENCODE-proximal, PAZAR, DoRothEA confidence D]; TFAP2A [ARACNe-GTEx, ReMap, DoRothEA confidence C]; ZBTB7A [ENCODE-distal, ReMap, DoRothEA confidence D]